Organism: Penicillium antarcticum. Proteins placed by automatic annotation (unreviewed entries).

Member: glutamate synthase (NADH) (EC 1.4.1.14). Genes: PENANT_c045G11628 (A0A1V6PRM6)
  2 L-glutamate + NAD(+) = L-glutamine + 2-oxoglutarate + NADH + H(+) [RHEA:13753]

Pathway: nitrogen metabolism (energy metabolism) in Penicillium antarcticum.
